UDP-alpha-D-glucuronate biosynthesis in Stenotrophomonas humi

Class: Nucleotide-sugar biosynthesis. Proteins placed by automatic annotation (unreviewed entries).

Sub-pathway: UDP-alpha-D-glucuronate from UDP-alpha-D-glucose
Step 1 of 1: UDP-glucose 6-dehydrogenase (EC 1.1.1.22). Genes: ABB26_14235 (A0A0R0C0B1)
  UDP-alpha-D-glucose + 2 NAD(+) + H2O = UDP-alpha-D-glucuronate + 2 NADH + 3 H(+) [RHEA:23596]
